Organism: Senegalia massiliensis. Proteins placed by automatic annotation (unreviewed entries).

Sub-pathway: phosphatidylglycerol from CDP-diacylglycerol
Step 1 of 2: CDP-diacylglycerol--glycerol-3-phosphate 1-phosphatidyltransferase (EC 2.7.8.5). Genes: pgsA (D3Z33_13735, A0A845QY71)
  a CDP-1,2-diacyl-sn-glycerol + sn-glycerol 3-phosphate = a 1,2-diacyl-sn-glycero-3-phospho-(1'-sn-glycero-3'-phosphate) + CMP + H(+) [RHEA:12593]

Pathway: phosphatidylglycerol biosynthesis (phospholipid metabolism) in Senegalia massiliensis.
